Pinene, camphor and geraniol degradation - Thalassolituus hydrocarboniclasticus
KEGG pathway twan00907
Organism: Thalassolituus hydrocarboniclasticus (Prokaryotes > Bacteria > other Gammaproteobacteria > Thalassolituus)
Genes are placed on KEGG's reference pathway by orthology. The organism may not use every step.
Only part of this genome's gene assignments is listed here.
Class: Metabolism > Metabolism of terpenoids and polyketides

Reactions
- Geraniol => Geranial. Geraniol + NADP+ <=> Geranial + NADPH + H+ (R03581, EC 1.1.1.183). Catalysed by alcohol/geraniol dehydrogenase (NADP+): HUF19_02235.
- 7-Methyl-3-oxo-6-octenoyl-CoA => 5-Methylhex-4-enoyl-CoA. 7-Methyl-3-oxo-6-octenoyl-CoA + CoA <=> 5-Methylhex-4-enoyl-CoA + Acetyl-CoA (R08091, EC 2.3.1.16). Catalysed by acetyl-CoA acyltransferase: fadA (HUF19_06560).
- (2E)-5-Methylhexa-2,4-dienoyl-CoA => 3-Hydroxy-5-methylhex-4-enoyl-CoA. (2E)-5-Methylhexa-2,4-dienoyl-CoA + H2O <=> 3-Hydroxy-5-methylhex-4-enoyl-CoA (R08093, EC 4.2.1.17). Catalysed by 3-hydroxyacyl-CoA dehydrogenase / enoyl-CoA hydratase / 3-hydroxybutyryl-CoA epimerase / enoyl-CoA isomerase: fadB (HUF19_06555).
- 3-Hydroxy-5-methylhex-4-enoyl-CoA => 5-Methyl-3-oxo-4-hexenoyl-CoA. 3-Hydroxy-5-methylhex-4-enoyl-CoA + NAD+ <=> 5-Methyl-3-oxo-4-hexenoyl-CoA + NADH + H+ (R08094, EC 1.1.1.35). Catalysed by 3-hydroxyacyl-CoA dehydrogenase / enoyl-CoA hydratase / 3-hydroxybutyryl-CoA epimerase / enoyl-CoA isomerase: fadB.
- 5-Methyl-3-oxo-4-hexenoyl-CoA => 3-Methylcrotonyl-CoA. 5-Methyl-3-oxo-4-hexenoyl-CoA + CoA <=> 3-Methylcrotonyl-CoA + Acetyl-CoA (R08095, EC 2.3.1.16). Catalysed by acetyl-CoA acyltransferase: fadA.
- cis-2-Methyl-5-isopropylhexa-2,5-dienoyl-CoA => 3-Hydroxy-2,6-dimethyl-5-methylene-heptanoyl-CoA. cis-2-Methyl-5-isopropylhexa-2,5-dienoyl-CoA + H2O <=> 3-Hydroxy-2,6-dimethyl-5-methylene-heptanoyl-CoA (R06411, EC 4.2.1.17). Catalysed by 3-hydroxyacyl-CoA dehydrogenase / enoyl-CoA hydratase / 3-hydroxybutyryl-CoA epimerase / enoyl-CoA isomerase: fadB.
- trans-2-Methyl-5-isopropylhexa-2,5-dienoyl-CoA => 3-Hydroxy-2,6-dimethyl-5-methylene-heptanoyl-CoA. trans-2-Methyl-5-isopropylhexa-2,5-dienoyl-CoA + H2O <=> 3-Hydroxy-2,6-dimethyl-5-methylene-heptanoyl-CoA (R06412, EC 4.2.1.17). Catalysed by 3-hydroxyacyl-CoA dehydrogenase / enoyl-CoA hydratase / 3-hydroxybutyryl-CoA epimerase / enoyl-CoA isomerase: fadB.
- Nerol => cis-Citral. Nerol + NADP+ <=> cis-Citral + NADPH + H+ (R08083, EC 1.1.1.183). Catalysed by alcohol/geraniol dehydrogenase (NADP+): HUF19_02235.
- Links (R)-(+)-Citronellal and Citronellate. (R)-(+)-Citronellal + NAD+ + H2O <=> Citronellate + NADH + H+ (R08087, EC 1.2.1.-). Catalysed by citronellol/citronellal dehydrogenase: HUF19_08055.
- Links (S)-(-)-Citronellal and Citronellate. (S)-(-)-Citronellal + NAD+ + H2O <=> Citronellate + NADH + H+ (R08096, EC 1.2.1.-). Catalysed by citronellol/citronellal dehydrogenase: HUF19_08055.
- Links beta-Citronellol and (R)-(+)-Citronellal. beta-Citronellol + NAD+ <=> (R)-(+)-Citronellal + NADH + H+ (R10125, EC 1.1.1.-). Catalysed by citronellol/citronellal dehydrogenase: HUF19_08055.
- Links (-)-Citronellol and (S)-(-)-Citronellal. (-)-Citronellol + NAD+ <=> (S)-(-)-Citronellal + NADH + H+ (R10126, EC 1.1.1.-). Catalysed by citronellol/citronellal dehydrogenase: HUF19_08055.
